Coenzyme metabolism > prenylquinone biosynthesis > solanesyl diphosphate synthase activities > solanesyl diphosphate synthase (SPS1/2)
Tarenaya hassleriana, MapMan bin assignment (PLAZA 5.0)

Identifier: 7.8.2.1
Parent bin: Coenzyme metabolism > prenylquinone biosynthesis > solanesyl diphosphate synthase activities

Genes assigned to this bin (4):
- THA.LOC104813987
- THA.LOC104822586
- THA.LOC104810419
- THA.LOC104812299
